Wybutosine-tRNA(Phe) biosynthesis in Chloropsis hardwickii

Class: tRNA modification. Proteins placed by automatic annotation (unreviewed entries).

Member: tRNA 4-demethylwyosine synthase (AdoMet-dependent) (EC 4.1.3.44). Genes: Tyw1 (CHLHAR_R10670, A0A850V5K5)
  N(1)-methylguanosine(37) in tRNA(Phe) + pyruvate + S-adenosyl-L-methionine = 4-demethylwyosine(37) in tRNA(Phe) + 5'-deoxyadenosine + L-methionine + CO2 + H2O [RHEA:36347]
Member: tRNA(Phe) 7-[(3-amino-3-carboxypropyl)-4-demethylwyosine(37)-N(4)]-methyltransferase (EC 2.1.1.282). Genes: Tyw3 (CHLHAR_R10816, A0A850V794)
  4-demethyl-7-[(3S)-3-amino-3-carboxypropyl]wyosine(37) in tRNA(Phe) + S-adenosyl-L-methionine = 7-[(3S)-3-amino-3-carboxypropyl]wyosine(37) in tRNA(Phe) + S-adenosyl-L-homocysteine + H(+) [RHEA:36635]
Member: tRNA(Phe) [7-(3-amino-3-carboxypropyl)wyosine(37)-O]-methyltransferase (EC 2.1.1.290); tRNA(Phe) {7-[3-amino-3-(methoxycarbonyl)propyl]wyosine(37)-N}-methoxycarbonyltransferase (EC 2.3.1.231). Genes: Lcmt2 (CHLHAR_R01466, A0A850V7L8)
  7-[(3S)-3-amino-3-carboxypropyl]wyosine(37) in tRNA(Phe) + S-adenosyl-L-methionine = 7-[(3S)-(3-amino-3-methoxycarbonyl)propyl]wyosine(37) in tRNA(Phe) + S-adenosyl-L-homocysteine [RHEA:36903]
  7-[(3S)-(3-amino-3-methoxycarbonyl)propyl]wyosine(37) in tRNA(Phe) + S-adenosyl-L-methionine + CO2 = wybutosine(37) in tRNA(Phe) + S-adenosyl-L-homocysteine + 2 H(+) [RHEA:37119]
